EMBL GEMs Rhodobacter aestuarii DSM 19945, a genome-scale metabolic model of Rhodobacter aestuarii DSM 19945: subsystems with one or two reactions
The model file names no subsystems; reactions are grouped by the subsystem or pathway that their identifiers have in BiGG, VMH, KEGG or MetaCyc, so a group may be only a fragment of its pathway.

Benzoate degradation
- CoA + 3-Oxoadipyl-CoA => Acetyl-CoA + Succinyl-CoA in the cytosol. 3-oxoadipyl-CoA thiolase (EC 2.3.1.174), encoded by WP_076486197.1.

Urea cycle and metabolism of amino groups
- 4-Aminobutanal + H2O + NADP+ => 4-Aminobutanoate + 2 H+ + NADPH in the cytosol. 4-Aminobutyraldehyde:NAD+ oxidoreductase (EC 1.2.1.3), encoded by WP_076484792.1.

Tyrosine metabolism
- 5-Carboxymethyl-2-hydroxymuconate => 5-Carboxy-2-oxohept-3-enedioate in the cytosol. 5 carboxymethyl 2 hydroxymuconate delta isomerase (EC 5.3.3.10), no gene assigned.
- 2-Hydroxyhepta-2-4-dienedioate <=> 2-Oxohept-3-ene-1,7-dioate in the cytosol. 2-hydroxyhepta-2,4-diene-1,7-dioate isomerase, encoded by WP_076483293.1.

Propanoate metabolism
- ATP + CoA + Propionate (n-C3:0) => AMP + Propanoyl-CoA + Diphosphate in the cytosol. Acetyl-CoA synthase (propionate) (EC 6.2.1.17), encoded by WP_076485184.1.
- CoA + NAD+ + (S)-Methylmalonate semialdehyde => CO2 + NADH + Propanoyl-CoA in the cytosol. (S)-Methylmalonate semialdehyde:NAD+ oxidoreductase (CoA-propanoylating) (EC 1.2.1.27), no gene assigned.

Purine metabolism (De novo)
- 5-amino-1-(5-phospho-D-ribosyl)imidazole + ATP + CO2 + H2O => 5-amino-1-(5-phospho-D-ribosyl)imidazole-4-carboxylate + ADP + 2 H+ + Phosphate in the cytosol. Phosphoribosylaminoimidazole carboxylase  ATP dependent, encoded by WP_076484889.1 and WP_076485040.1.

Stickland Reaction
- 2-Oxoglutarate + D-Alanine <=> D-Glutamate + Pyruvate in the cytosol. D-alanine transaminase (EC 2.6.1.21), encoded by WP_076486210.1.

Tryptophan metabolism
- H2O + NAD+ + Indole 3 acetaldehyde => 2 H+ + NADH + Indole 3 acetate in the cytosol. Aldehyde dehydrogenase (indole-3-acetaldehyde, NAD) (EC 1.2.1.3), encoded by WP_076483294.1.
- 2-Oxoglutarate + L-Tryptophan <=> L-Glutamate + Indolepyruvate in the cytosol. Tryptophan transaminase (EC 2.6.1.27), encoded by WP_076484516.1 or WP_076484736.1 or WP_076485152.1 or WP_076485350.1.

Alternate Carbon and Nitrogen source, Amines and Polyamines Metabolism
- Betaine aldehyde + H2O + NADP+ => Glycine betaine + 2 H+ + NADPH in the cytosol. Betaine-aldehyde dehydrogenase (EC 1.2.1.8), encoded by WP_076483240.1.
- H2O + Choline sulfate => Choline + H+ + Sulfate in the cytosol. CHOLINE-SULFATASE-RXN (EC 3.1.6.6), encoded by WP_076483171.1.

Glycerolipid Synthesis
- H2O + CDP-Diacylglycerol Hp specific => CMP + 2 H+ + Phosphatidic acid Hp specific in the cytosol. CDAPPA HP (EC 3.6.1.26), no gene assigned.
- CTP + H+ + Phosphatidic acid Hp specific <=> Diphosphate + CDP-Diacylglycerol Hp specific in the cytosol. DASYN HP (EC 2.7.7.41), encoded by WP_076484603.1.

Other Amino Acid Metabolism
- Choline + NAD+ => Betaine aldehyde + H+ + NADH in the cytosol. Choline dehydrogenase (EC 1.1.1.1), encoded by WP_076483241.1 or WP_076485816.1.
- D-Alanine + H2O + O2 => Hydrogen peroxide + Ammonium + Pyruvate in the cytosol. D amino acid oxidase (EC 1.4.3.3), encoded by WP_076483930.1.

Membrane bioenergetics
- 4 H+ [cytosol] + 0.5 O2 [cytosol] + Menaquinol 7 [cytosol] => H2O [cytosol] + 4 H+ [extracellular space] + Menaquinone 7 [cytosol]. Menauinol oxidase  72 protons, no gene assigned.
- H+ + NADH + Menaquinone 7 => NAD+ + Menaquinol 7 in the cytosol. NADH dehydrogenase  Menaquinone 7  no proton, encoded by WP_076485253.1.

Folate biosynthesis
- Dihydroneopterin => Glycolaldehyde + 2 Amino 4 hydroxy 6 hydroxymethyl 7 8 dihydropteridine in the cytosol. Dihydroneopterin aldolase, no gene assigned.
- 4-Aminobenzoate + 2 Amino 4 hydroxy 6 hydroxymethyl 7 8 dihydropteridine => Dihydropteroate + H2O in the cytosol. Dihydropteroate synthase, encoded by WP_076484215.1.

Riboflavin metabolism
- GTP + 3 H2O => Formate + 2 H+ + Diphosphate + 2 5 Diamino 6 hydroxy 4 5 phosphoribosylamino pyrimidine in the cytosol. GTP cyclohydrolase II, encoded by WP_076485384.1 or WP_076485960.1.
- H+ + H2O + 2 5 Diamino 6 hydroxy 4 5 phosphoribosylamino pyrimidine => 5-Amino-6-(5'-phosphoribosylamino)uracil + Ammonium in the cytosol. Diaminohydroxyphosphoribosylaminopyrimidine deaminase, encoded by WP_076485514.1.

Fructose and mannose metabolism
- D-Fructose 1-phosphate <=> Dihydroxyacetone phosphate + D-Glyceraldehyde in the cytosol. D Fructose 1 phosphate D glyceraldehyde 3 phosphate lyase (EC 4.1.2.13), encoded by WP_076482996.1 or WP_076483500.1.
- GTP + H+ + D-Mannose 1-phosphate => GDP-D-mannose + Diphosphate in the cytosol. Mannose 1 phosphate guanylyltransferase (EC 2.7.7.13), encoded by WP_076484342.1.

Putative Transporters
- D-Galactarate [extracellular space] + H+ [extracellular space] <=> D-Galactarate [cytosol] + H+ [cytosol]. D-galactarte transport via proton symport, reversible, no gene assigned.

One carbon pool by folate
- 5,6,7,8-Tetrahydrofolate + S Aminomethyldihydrolipoylprotein => 5,10-Methylenetetrahydrofolate + Ammonium + Dihydrolipolprotein in the cytosol. Glycine cleavage complex (EC 2.1.2.10), encoded by WP_076485223.1.

Galactose metabolism
- H2O + Tryptophanyl-beta-D-glucuronide => D-Glucuronate + H+ + L-Tryptophan in the cytosol. Beta-glucuronidase (tryptophanyl), no gene assigned.
- L-Tryptophan + UDP-D-glucuronate <=> UDP + Tryptophanyl-beta-D-glucuronide in the cytosol. Glucuronosyltransferase (tryptophanyl), no gene assigned.

Glutamate metabolism
- ATP + L-Glutamate + Ammonium => ADP + L-Glutamine + H+ + Phosphate in the cytosol. Glutamine synthetase (EC 6.3.1.2), encoded by WP_076483323.1 or WP_076485004.1.
- 2-Oxoglutarate + L-Glutamine + H+ + NADPH => 2 L-Glutamate + NADP+ in the cytosol. Glutamate synthase (NADPH) (EC 1.4.1.13), encoded by WP_076484284.1 and WP_076484286.1.

Glyoxylate Metabolism
- Glyoxylate + H+ + NADH => Glycolate + NAD+ in the cytosol. Glycolate dehydrogenase (NAD) (EC 1.1.1.79), encoded by WP_076484094.1 or WP_076484112.1.
- Glyoxylate + H+ + NADPH => Glycolate + NADP+ in the cytosol. Glycolate dehydrogenase (NADP) (EC 1.1.1.79), encoded by WP_076484094.1 or WP_076484112.1.

Calvin cycle/Pentose phosphate pathway
- (R)-S-Lactoylglutathione <=> Reduced glutathione + Methylglyoxal in the cytosol. Glyoxalase I; Ni-dependent (EC 4.4.1.5), encoded by WP_076483701.1.
- ATP + D-Ribulose 5-phosphate => ADP + H+ + D-Ribulose 1,5-bisphosphate in the cytosol. Phosphoribulokinase (EC 2.7.1.19), no gene assigned.

Purine metabolism
- Guanosine + H2O => Guanine + D-Ribose in the cytosol. Gnnuc (EC 3.2.2.8), encoded by WP_076484628.1.

Glutathione metabolism
- 2 Reduced glutathione + Hydrogen peroxide => Oxidized glutathione + 2 H2O in the cytosol. Glutathione peridoxase (EC 1.11.1.9), encoded by WP_076485148.1.

Terpenoid backbone biosynthesis
- Hydroxymethylglutaryl CoA => Acetoacetate + Acetyl-CoA in the cytosol. Hydroxymethylglutaryl-CoA lyase (EC 4.1.3.4), encoded by WP_076485614.1 or WP_083952273.1.

Channel-type facilitator
- Potassium [cytosol] + H+ [extracellular space] => H+ [cytosol] + Potassium [extracellular space]. Potassium transport out via proton antiport, encoded by WP_076484556.1 or WP_076484557.1 or WP_076484782.1.

Starch and sucrose metabolism
- H2O + Maltose => 2 D-Glucose in the cytosol. Alpha glucosidase (EC 3.2.1.20), encoded by WP_076483611.1.

Inositol phosphate metabolism
- D-Glucose 6-phosphate => 1D-myo-Inositol 1-phosphate in the cytosol. Myo Inositol 1 phosphate synthase (EC 5.5.1.4), no gene assigned.

1 2 Propanediol Catabolism
- CoA + NAD+ + Propanal <=> H+ + NADH + Propanoyl-CoA in the cytosol. Methylmalonate-semialdehyde dehydrogenase (propanol) (EC 1.2.1.87), encoded by WP_076483378.1 or WP_076486054.1.

Inositol Metabolism
- CoA + Malonate semialdehyde + NAD+ => Acetyl-CoA + CO2 + NADH in the cytosol. Methylmalonate-semialdehyde dehydrogenase (malonic semialdehyde) (EC 1.2.1.27), encoded by WP_076483378.1.

Other
- H+ + Ammonia <=> Ammonium in the cytosol. Ammomnium proton dissociation, spontaneous (no gene).

Biomass and maintenance functions
- ATP + H2O => ADP + H+ + Phosphate in the cytosol. Nucleoside-triphosphatase (ATP) (EC 3.6.4.9), encoded by WP_076484768.1 or WP_076485927.1 or WP_076486184.1.
- ATP + H2O => ADP + H+ + Phosphate in the cytosol. ATP maintenance requirement (EC 3.6.1.15, 3.6.1.3, 3.6.1.5), spontaneous (no gene).

Gluconeogenesis
- H+ + Pyruvate + Lipoamide => CO2 + S-Acetyldihydrolipoamide in the cytosol. Pyruvate dehydrogenase (lipoamide) (EC 1.2.4.1), encoded by WP_076483587.1.
- CoA + S-Acetyldihydrolipoamide <=> Acetyl-CoA + Dihydrolipoamide in the cytosol. Pyruvate dehydrogenase (dihydrolipoamide) reversible (EC 2.3.1.12), no gene assigned.

Respiration
- ATP + Diphosphate => ADP + Inorganic triphosphate in the cytosol. Polyphosphate kinase, encoded by WP_076483301.1 or WP_076486137.1.
- ATP + Phosphate => ADP + Diphosphate in the cytosol. Polyphosphate kinase, encoded by WP_076486137.1.

Vitamin B6 metabolism
- O2 + Pyridoxine => Hydrogen peroxide + Pyridoxal in the cytosol. Pyridoxine oxidase (EC 1.4.3.5), encoded by WP_076485354.1.

Carbon fixation
- O2 + D-Ribulose 1,5-bisphosphate => 2-Phosphoglycolate + 3-Phospho-D-glycerate + 2 H+ in the cytosol. Ribulose-bisphosphate carboxylase (EC 4.1.1.39), encoded by WP_076485782.1 and WP_076485783.1.

Pentose and glucuronate interconversions
- ATP + D-Ribulose => ADP + H+ + D-Ribulose 5-phosphate in the cytosol. RBK Dr (EC 2.7.1.16, 2.7.1.47), encoded by WP_083952282.1.

Alanine, aspartate and glutamate metabolism
- Pyruvate + L-Serine <=> L-Alanine + Hydroxypyruvate in the cytosol. Serine-pyruvate aminotransferase (EC 2.6.1.51), encoded by WP_076483815.1.

Oxidoreduction of electron transfer metabolites
- H+ + NADPH + Succinyl-CoA <=> CoA + NADP+ + Succinic semialdehyde in the cytosol. Succinyl-coA reductase (NADPH) (EC 1.2.1.76), encoded by WP_076485163.1.

SUCC transport
- ATP [cytosol] + H2O [cytosol] + Succinate [extracellular space] => ADP [cytosol] + H+ [cytosol] + Phosphate [cytosol] + Succinate [cytosol]. Succinate transport via ABC system, encoded by WP_076483108.1.

FUM transport
- Succinate [cytosol] + Fumarate [extracellular space] <=> Fumarate [cytosol] + Succinate [extracellular space]. Succinate:fumarate antiporter, no gene assigned.

Cofactor and Prosthetic Group Metabolism
- Hydrogen peroxide + Reduced thioredoxin => 2 H2O + Oxidized thioredoxin in the cytosol. Hydrogen peroxide reductase (thioredoxin) (EC 1.11.1.16), encoded by (WP_076483365.1 and WP_076484260.1) or (WP_076483365.1 and WP_076484345.1).

Pyrimidine metabolism
- DUMP + H+ + 5,10-Methylenetetrahydrofolate + NADPH => DTMP + NADP+ + 5,6,7,8-Tetrahydrofolate in the cytosol. Thymidylate synthase (FAD dependent) (EC 2.1.1.148), encoded by WP_076483698.1.

Thiamine metabolism
- H2O + Thiamin => 4-Amino-5-hydroxymethyl-2-methylpyrimidine + 4-Methyl-5-(2-hydroxyethyl)-thiazole + H+ in the cytosol. Thiaminase (EC 3.5.99.2), no gene assigned.

UREA CYCLE
- 2 H+ + H2O + Urea => CO2 + 2 Ammonium in the cytosol. Urease (EC 3.5.1.5), encoded by WP_076484206.1 and WP_076484207.1 and WP_076484208.1.

Transport, ABC system
- ATP [cytosol] + H2O [cytosol] + Urea [periplasm] => ADP [cytosol] + H+ [cytosol] + Phosphate [cytosol] + Urea [cytosol]. Urea transport via ABC system (periplasm), encoded by WP_076483522.1 and WP_076484197.1 and WP_076484198.1 and WP_076484199.1 and WP_076484201.1.